Organism: Durio zibethinus
Source: MapMan bin assignment (PLAZA 5.0)

Genes assigned to this bin (1):
- Duzib132G0691

MapMan bin: Photosynthesis > photophosphorylation > photosystem I > assembly and maintenance > assembly factor (Y3IP1)
Identifier: 1.1.4.3.6
Parent bin: Photosynthesis > photophosphorylation > photosystem I > assembly and maintenance
